A KEGG organism pathway
Organism: Crocodylus porosus (Australian saltwater crocodile) (Eukaryotes > Animals > Reptiles > Crocodylia)
Genes are placed on KEGG's reference pathway by orthology. The organism may not use every step.

Reactions
  Hydrogen selenide => Selenophosphoric acid. ATP + Hydrogen selenide + H2O <=> AMP + Selenophosphoric acid + Orthophosphate (R03595, EC 2.7.9.3). Catalysed by selenide, water dikinase: SEPHS1 (109315795).
  O-Phosphoseryl-tRNA(Sec) + Selenophosphoric acid => L-Selenocysteinyl-tRNA(Sec). O-Phosphoseryl-tRNA(Sec) + Selenophosphoric acid + H2O <=> L-Selenocysteinyl-tRNA(Sec) + 2 Orthophosphate (R08224, EC 2.9.1.2). Catalysed by O-phospho-L-seryl-tRNASec:L-selenocysteinyl-tRNA synthase: SEPSECS (109322251).
  Selenate => Adenylyl selenate. ATP + Selenate <=> Diphosphate + Adenylyl selenate (R04929, EC 2.7.7.4). Catalysed by 3'-phosphoadenosine 5'-phosphosulfate synthase: PAPSS1 (109309404), 109312530.
  Se-Methyl-L-selenocysteine => Methaneselenol. Se-Methyl-L-selenocysteine + H2O <=> Pyruvate + Ammonia + Methaneselenol (R09366, EC 4.4.1.1, 4.4.1.13). Catalysed by kynurenine---oxoglutarate transaminase / cysteine-S-conjugate beta-lyase / glutamine---phenylpyruvate transaminase: KYAT3 (109307310), 109314120, KYAT1 (109314124); cystathionine gamma-lyase: CTH (109307589).
  Se-Methyl-L-selenocysteine => Methylselenopyruvate. Se-Methyl-L-selenocysteine + 4-Methylthio-2-oxobutanoic acid <=> Methylselenopyruvate + L-Methionine (R09373, EC 2.6.1.-). Catalysed by kynurenine---oxoglutarate transaminase / cysteine-S-conjugate beta-lyase / glutamine---phenylpyruvate transaminase: KYAT3, 109314120, KYAT1.
  L-Selenocystathionine => Selenohomocysteine. L-Selenocystathionine + H2O <=> Selenohomocysteine + Ammonia + Pyruvate (R04941, EC 4.4.1.13). Catalysed by kynurenine---oxoglutarate transaminase / cysteine-S-conjugate beta-lyase / glutamine---phenylpyruvate transaminase: KYAT3, 109314120, KYAT1.
  Selenohomocysteine => L-Selenomethionine. Selenohomocysteine + 5-Methyltetrahydropteroyltri-L-glutamate <=> L-Selenomethionine + Tetrahydropteroyltri-L-glutamate (R09365, EC 2.1.1.13). Catalysed by 5-methyltetrahydrofolate--homocysteine methyltransferase: MTR (109319956).
  L-Selenomethionine => Methaneselenol. L-Selenomethionine + H2O <=> Methaneselenol + Ammonia + 2-Oxobutanoate (R04770, EC 4.4.1.1). Catalysed by cystathionine gamma-lyase: CTH.
  Selenite => Hydrogen selenide. Hydrogen selenide + 3 NADP+ + 3 H2O <=> Selenite + 3 NADPH + 5 H+ (R03596, EC 1.8.1.9). Catalysed by thioredoxin reductase (NADPH): TXNRD1 (109316574), TXNRD3 (109311263), TXNRD2 (109312765).
  L-Seryl-tRNA(Sec) => O-Phosphoseryl-tRNA(Sec). L-Seryl-tRNA(Sec) + ATP <=> O-Phosphoseryl-tRNA(Sec) + ADP (R08223, EC 2.7.1.164). Catalysed by O-phosphoseryl-tRNA(Sec) kinase: PSTK (109323793).
  Methylselenic acid => Methaneselenol. 2 NADPH + 2 H+ + Methylselenic acid <=> 2 NADP+ + 2 H2O + Methaneselenol (R09372, EC 1.8.1.9). Catalysed by thioredoxin reductase (NADPH): TXNRD1, TXNRD3, TXNRD2.

The pathway described above: Selenocompound metabolism - Crocodylus porosus (Australian saltwater crocodile)
KEGG pathway cpoo00450
Class: Metabolism > Metabolism of other amino acids
